L-leucine biosynthesis in Phreatobacter oligotrophus

Class: Amino-acid biosynthesis. Proteins placed by automatic annotation (unreviewed entries).

Sub-pathway: L-leucine from 3-methyl-2-oxobutanoate
Step 1 of 4: 2-isopropylmalate synthase (EC 2.3.3.13). Genes: leuA (C8P69_10752, A0A2T4YZU5)
  3-methyl-2-oxobutanoate + acetyl-CoA + H2O = (2S)-2-isopropylmalate + CoA + H(+) [RHEA:21524]
Step 2 of 4: 3-isopropylmalate dehydratase (EC 4.2.1.33). Genes: leuD (C8P69_11052, A0A2T4YXW7), leuC (C8P69_105410, A0A2T4Z3A2), leuC (C8P69_101327, A0A2T4ZI41), C8P69_101326 (A0A2T4ZI61)
  (2R,3S)-3-isopropylmalate = (2S)-2-isopropylmalate [RHEA:32287]
Step 3 of 4: 3-isopropylmalate dehydrogenase (EC 1.1.1.85). Genes: leuB (C8P69_10998, A0A2T4YYL8)
  (2R,3S)-3-isopropylmalate + NAD(+) = 4-methyl-2-oxopentanoate + CO2 + NADH [RHEA:32271]
Step 4 of 4: branched-chain-amino-acid transaminase (EC 2.6.1.42). Genes: ilvE (C8P69_101778, A0A2T4ZJE6)
  L-leucine + 2-oxoglutarate = 4-methyl-2-oxopentanoate + L-glutamate [RHEA:18321]
  L-isoleucine + 2-oxoglutarate = (S)-3-methyl-2-oxopentanoate + L-glutamate [RHEA:24801]
  L-valine + 2-oxoglutarate = 3-methyl-2-oxobutanoate + L-glutamate [RHEA:24813]
